One subsystem of EMBL GEMs Pseudooceanicola atlanticus 22II s11g, a genome-scale metabolic model of Pseudooceanicola atlanticus 22II s11g: 58 reactions and 64 genes.
The model file names no subsystems; reactions are grouped by the subsystem or pathway that their identifiers have in BiGG, VMH, KEGG or MetaCyc, so a group may be only a fragment of its pathway.

- 3'-AMP [extracellular space] + H+ [extracellular space] ⇌ H+ [cytosol] + 3'-AMP [cytosol]. 3  AMP transport inout via proton symport, no gene assigned.
- 3'-cmp [extracellular space] + H+ [extracellular space] ⇌ H+ [cytosol] + 3'-cmp [cytosol]. 3  CMP transport in via proton symport, no gene assigned.
- 3'-GMP [extracellular space] + H+ [extracellular space] ⇌ H+ [cytosol] + 3'-GMP [cytosol]. Guanosine 3  phsophate transport inout via proton symport, no gene assigned.
- 3'-UMP [extracellular space] + H+ [extracellular space] ⇌ H+ [cytosol] + 3'-UMP [cytosol]. 3  UMP transport in via proton symport, no gene assigned.
- L Arabinitol [extracellular space] ⇌ L Arabinitol [cytosol]. L arabinitol transport via passive diffusion, no gene assigned.
- ATP [cytosol] + H2O [cytosol] + L-Alanine [extracellular space] → ADP [cytosol] + L-Alanine [cytosol] + H+ [cytosol] + Phosphate [cytosol]. L-alanine transport via ABC system, encoded by WP_028288584.1 and HF937_RS09075 and HF937_RS04275 and HF937_RS04270 and HF937_RS21190.
- L-Asparagine [extracellular space] + H+ [extracellular space] ⇌ L-Asparagine [cytosol] + H+ [cytosol]. L asparagine reversible transport via proton symport, no gene assigned.
- R R 2 3 Butanediol [cytosol] ⇌ R R 2 3 Butanediol [extracellular space]. R R  butanediol transport, no gene assigned.
- Cadmium [cytosol] + H+ [extracellular space] + Potassium [extracellular space] → H+ [cytosol] + Potassium [cytosol] + Cadmium [extracellular space]. Cadminum transport out via antiport, encoded by WP_007803480.1.
- ATP [cytosol] + H2O [cytosol] + Choline sulfate [extracellular space] → ADP [cytosol] + H+ [cytosol] + Phosphate [cytosol] + Choline sulfate [cytosol]. Choline sulfate transport in via ABC system, no gene assigned.
- Citrate [extracellular space] + H+ [extracellular space] + Nickel [extracellular space] → Citrate [cytosol] + H+ [cytosol] + Nickel [cytosol]. Citrate transport in via Ni complex, no gene assigned.
- ATP [cytosol] + Cu2+ [cytosol] + H2O [cytosol] → ADP [cytosol] + H+ [cytosol] + Phosphate [cytosol] + Cu2+ [extracellular space]. Copper export via ATPase (EC 3.6.3.4), encoded by WP_043754584.1.
- H+ [extracellular space] + Diacetyl [cytosol] → H+ [cytosol] + Diacetyl [extracellular space]. Diacetyl transport out via proton antiport, no gene assigned.
- D-Alanine [extracellular space] + H+ [extracellular space] ⇌ D-Alanine [cytosol] + H+ [cytosol]. D-alanine transport via proton symport, encoded by WP_043753440.1.
- H+ [extracellular space] + D-Serine [extracellular space] ⇌ H+ [cytosol] + D-Serine [cytosol]. D-serine transport via proton symport, encoded by WP_043753440.1.
- ATP [cytosol] + H2O [cytosol] + Fe2+ [extracellular space] → ADP [cytosol] + Fe2+ [cytosol] + H+ [cytosol] + Phosphate [cytosol]. Iron (II) transport via ABC system, encoded by obgE.
- Phosphoenolpyruvate [cytosol] + D-Fructose [extracellular space] → D-Fructose 1-phosphate [cytosol] + Pyruvate [cytosol]. D-fructose transport via PEP:Pyr PTS, encoded by HF937_RS07715.
- Fumarate [extracellular space] + H+ [extracellular space] ⇌ Fumarate [cytosol] + H+ [cytosol]. Fumarate reversible transport via symport, encoded by WP_081979436.1.
- D-Galactonate [extracellular space] + H+ [extracellular space] ⇌ D-Galactonate [cytosol] + H+ [cytosol]. D-galactonate transport via proton symport, reversible, encoded by HF937_RS10300.
- H+ [extracellular space] + D Galactarate [extracellular space] → H+ [cytosol] + D Galactarate [cytosol]. Galactarate transport in via proton symport, no gene assigned.
- ATP [cytosol] + H2O [cytosol] + D-Glucose [extracellular space] → ADP [cytosol] + D-Glucose [cytosol] + H+ [cytosol] + Phosphate [cytosol]. D-glucose transport via ABC system (EC 3.6.3.17), encoded by HF937_RS12910 and HF937_RS12915 and HF937_RS01975.
- D-Glucuronate [extracellular space] + H+ [extracellular space] ⇌ D-Glucuronate [cytosol] + H+ [cytosol]. D-glucuronate transport via proton symport, reversible, no gene assigned.
- ATP [cytosol] + H2O [cytosol] + L-Glutamine [extracellular space] → ADP [cytosol] + L-Glutamine [cytosol] + H+ [cytosol] + Phosphate [cytosol]. L-glutamine transport via ABC system (EC 3.6.3.21), encoded by HF937_RS12565 and HF937_RS03300 and HF937_RS03305.
- ATP [cytosol] + H2O [cytosol] + L-Glutamate [extracellular space] → ADP [cytosol] + L-Glutamate [cytosol] + H+ [cytosol] + Phosphate [cytosol]. L-glutamate transport via ABC system (EC 3.6.3.21), encoded by phnC and HF937_RS03295.
- L-Glutamate [extracellular space] + H+ [extracellular space] ⇌ L-Glutamate [cytosol] + H+ [cytosol]. L glutamate transport via proton symport  reversible, encoded by WP_081979436.1.
- L-Glutamate [extracellular space] + Sodium [extracellular space] → L-Glutamate [cytosol] + Sodium [cytosol]. Na+/glutamate symport, encoded by WP_081979436.1.
- ATP [cytosol] + H2O [cytosol] + Glycine [periplasm] → ADP [cytosol] + Glycine [cytosol] + H+ [cytosol] + Phosphate [cytosol]. Glycine transport via ABC system, encoded by (HF937_RS13990 and HF937_RS13985 and HF937_RS13980 and HF937_RS13975) or (HF937_RS19140 and HF937_RS19135 and HF937_RS19120 and HF937_RS19110 and WP_043748501.1).
- Glycine betaine [extracellular space] + H+ [extracellular space] ⇌ Glycine betaine [cytosol] + H+ [cytosol]. Glycine betaine transport via proton symport, reversible, encoded by HF937_RS20990.
- H+ [periplasm] + Hexadecanoate (n-C16:0) [periplasm] → H+ [cytosol] + Hexadecanoate (n-C16:0) [cytosol]. Hexadecanoate transport via proton symport, encoded by HF937_RS16075.
- ATP [cytosol] + H2O [cytosol] + Hexanesulfonate [extracellular space] → ADP [cytosol] + H+ [cytosol] + Phosphate [cytosol] + Hexanesulfonate [cytosol]. Hexanesulfonate transport via ABC system, no gene assigned.
- H+ [extracellular space] + L-Histidine [extracellular space] ⇌ H+ [cytosol] + L-Histidine [cytosol]. L histidine reversible transport via proton symport, encoded by HF937_RS03000.
- ATP [cytosol] + H2O [cytosol] + L-Isoleucine [extracellular space] → ADP [cytosol] + H+ [cytosol] + L-Isoleucine [cytosol] + Phosphate [cytosol]. L-isoleucine transport via ABC system, encoded by WP_028288584.1 and HF937_RS09075 and HF937_RS04275 and HF937_RS04270 and HF937_RS21190.
- ATP [cytosol] + H2O [cytosol] + L-Leucine [extracellular space] → ADP [cytosol] + H+ [cytosol] + L-Leucine [cytosol] + Phosphate [cytosol]. L-leucine transport via ABC system, encoded by WP_028288584.1 and HF937_RS09075 and HF937_RS04275 and HF937_RS04270 and HF937_RS21190.
- H+ [extracellular space] + L-Malate [extracellular space] ⇌ H+ [cytosol] + L-Malate [cytosol]. L malate reversible transport via proton symport, encoded by WP_081979436.1.
- ATP [cytosol] + H2O [cytosol] + Maltose [extracellular space] → ADP [cytosol] + H+ [cytosol] + Maltose [cytosol] + Phosphate [cytosol]. Maltose transport via ABC system (EC 3.6.3.19), encoded by HF937_RS12910 and HF937_RS12915 and HF937_RS01975.
- ATP [cytosol] + H2O [cytosol] + Maltoheptaose [extracellular space] → ADP [cytosol] + H+ [cytosol] + Maltoheptaose [cytosol] + Phosphate [cytosol]. MALTHPabc, encoded by HF937_RS12910 and HF937_RS12915 and HF937_RS01975.
- H+ [extracellular space] + D-Mannose 6-phosphate [extracellular space] ⇌ H+ [cytosol] + D-Mannose 6-phosphate [cytosol]. MAN6P transport inout via proton symport, no gene assigned.
- Magnesium [extracellular space] → Magnesium [cytosol]. Magnesium transport in/out via permease (no H+), encoded by mgtE or HF937_RS13595.
- ATP [cytosol] + H2O [cytosol] + Mn2+ [extracellular space] → ADP [cytosol] + H+ [cytosol] + Mn2+ [cytosol] + Phosphate [cytosol]. Manganese transport via ABC system (EC 3.6.3.35), encoded by WP_043747018.1 and WP_043747021.1 and WP_043747406.1 and HF937_RS07085.
- H+ [periplasm] + Ammonium [periplasm] → H+ [cytosol] + Ammonium [cytosol]. Ammonia ireversible transport (periplasm), encoded by HF937_RS11655.
- H+ [extracellular space] + Nitrate [extracellular space] → H+ [cytosol] + Nitrate [cytosol]. Nitrate transport in via proton symport, encoded by HF937_RS11355.
- H+ [periplasm] + Undecaprenyl diphosphate galactose-rhamnose-mannose-abequose-acetyl [cytosol] → H+ [cytosol] + Undecaprenyl diphosphate galactose-rhamnose-mannose-abequose-acetyl [periplasm]. O-antigen unit (O5) translocase, no gene assigned.
- Undecaprenyl diphosphate galactose-rhamnose-mannose-abequose-acetyl [periplasm] → Undecaprenyl diphosphate galactose-rhamnose-mannose-abequose-acetyl [extracellular space]. O-antigen unit (O5) translocase, no gene assigned.
- ATP [cytosol] + H2O [cytosol] + Phosphate [extracellular space] → ADP [cytosol] + H+ [cytosol] + 2 Phosphate [cytosol]. Phosphate transport via ABC system (EC 3.6.3.27), encoded by pstB or (HF937_RS20070 and pstC and pstA and pstB).
- ATP [cytosol] + H2O [cytosol] + Putrescine [extracellular space] → ADP [cytosol] + H+ [cytosol] + Phosphate [cytosol] + Putrescine [cytosol]. Putrescine transport via ABC system (EC 3.6.3.31), encoded by HF937_RS09330 and HF937_RS09335 and HF937_RS09340 and HF937_RS09345.
- Putrescine [cytosol] + Agmatine [periplasm] ⇌ Agmatine [cytosol] + Putrescine [periplasm]. Agmatine/putrescine antiporter (periplasm), no gene assigned.
- H+ [extracellular space] + Raffinose [extracellular space] → H+ [cytosol] + Raffinose [cytosol]. Raffinose transport in via proton symport, no gene assigned.
- ATP [cytosol] + H2O [cytosol] + D-Ribose [extracellular space] → ADP [cytosol] + H+ [cytosol] + Phosphate [cytosol] + D-Ribose [cytosol]. D-ribose transport via ABC system (EC 3.6.3.17), encoded by (HF937_RS12910 and HF937_RS12915 and HF937_RS01975) or (ytfQ and HF937_RS00755 and yjfF and HF937_RS00760).
- ATP [cytosol] + H2O [cytosol] + L-Serine [periplasm] → ADP [cytosol] + H+ [cytosol] + Phosphate [cytosol] + L-Serine [cytosol]. L-serine transport via ABC system (periplasm), encoded by HF937_RS19140 and HF937_RS19135 and HF937_RS19120 and HF937_RS19110 and WP_043748501.1.
- H+ [extracellular space] + Sulfate [extracellular space] → H+ [cytosol] + Sulfate [cytosol]. Sulfate transport in via proton symport, encoded by HF937_RS05375 or HF937_RS07075.
- Sulfur [extracellular space] ⇌ Sulfur [cytosol]. Sulfur diffusion, spontaneous (no gene).
- Phosphoenolpyruvate [cytosol] + Sucrose [extracellular space] → Pyruvate [cytosol] + Sucrose 6-phosphate [cytosol]. Sucrose transport via PEP:Pyr PTS, no gene assigned.
- ATP [cytosol] + H2O [cytosol] + Thiamin [extracellular space] → ADP [cytosol] + H+ [cytosol] + Phosphate [cytosol] + Thiamin [cytosol]. Thiamine transport via ABC system, encoded by thiB and HF937_RS10545 and HF937_RS10540.
- ATP [cytosol] + H2O [cytosol] + Trehalose [extracellular space] → ADP [cytosol] + H+ [cytosol] + Phosphate [cytosol] + Trehalose [cytosol]. Trehalose  transport via ABC system, encoded by HF937_RS12910 and HF937_RS12915 and HF937_RS01975.
- ATP [cytosol] + H2O [cytosol] + L-Valine [extracellular space] → ADP [cytosol] + H+ [cytosol] + Phosphate [cytosol] + L-Valine [cytosol]. L-valine transport via ABC system, encoded by WP_028288584.1 and HF937_RS09075 and HF937_RS04275 and HF937_RS04270 and HF937_RS21190.
- H+ [extracellular space] + Xanthine [extracellular space] → H+ [cytosol] + Xanthine [cytosol]. Xanthine transport in via proton symport, encoded by HF937_RS10440.
- ATP [cytosol] + H2O [cytosol] + D-Xylose [extracellular space] → ADP [cytosol] + H+ [cytosol] + Phosphate [cytosol] + D-Xylose [cytosol]. D-xylose transport via ABC system, encoded by (HF937_RS12900 and HF937_RS05145 and HF937_RS17490) or (HF937_RS12910 and HF937_RS12915 and HF937_RS01975) or (xylF and mmsA and mmsB).
- Zinc [cytosol] + H+ [extracellular space] + Potassium [extracellular space] → H+ [cytosol] + Potassium [cytosol] + Zinc [extracellular space]. Zinc transport out via antiport, encoded by WP_007803480.1.

Genes: WP_028288584.1, HF937_RS09075, HF937_RS04275, HF937_RS04270, HF937_RS21190, WP_007803480.1, WP_043754584.1, WP_043753440.1, obgE, HF937_RS07715, WP_081979436.1, HF937_RS10300, HF937_RS12910, HF937_RS12915, HF937_RS01975, HF937_RS12565, HF937_RS03300, HF937_RS03305, phnC, HF937_RS03295, HF937_RS13990, HF937_RS13985, HF937_RS13980, HF937_RS13975, HF937_RS19140, HF937_RS19135, HF937_RS19120, HF937_RS19110, WP_043748501.1, HF937_RS20990, HF937_RS16075, HF937_RS03000, mgtE, HF937_RS13595, WP_043747018.1, WP_043747021.1, WP_043747406.1, HF937_RS07085, HF937_RS11655, HF937_RS11355, pstB, HF937_RS20070, pstC, pstA, HF937_RS09330, HF937_RS09335, HF937_RS09340, HF937_RS09345, ytfQ, HF937_RS00755, yjfF, HF937_RS00760, HF937_RS05375, HF937_RS07075, thiB, HF937_RS10545, HF937_RS10540, HF937_RS10440, HF937_RS12900, HF937_RS05145, HF937_RS17490, xylF, mmsA, mmsB

Subsystem: Transport